Organism: Erythrobacter aureus. Proteins placed by automatic annotation (unreviewed entries).

Sub-pathway: thiamine phosphate from 4-amino-2-methyl-5-diphosphomethylpyrimidine and 4-methyl-5-(2-phosphoethyl)-thiazole
Step 1 of 1: thiamine phosphate synthase (EC 2.5.1.3). Genes: thiE (DVR09_08935, A0A345YET7)
  2-(2-carboxy-4-methylthiazol-5-yl)ethyl phosphate + 4-amino-2-methyl-5-(diphosphooxymethyl)pyrimidine + 2 H(+) = thiamine phosphate + CO2 + diphosphate [RHEA:47848]
  4-methyl-5-(2-phosphooxyethyl)-thiazole + 4-amino-2-methyl-5-(diphosphooxymethyl)pyrimidine + H(+) = thiamine phosphate + diphosphate [RHEA:22328]
  2-[(2R,5Z)-2-carboxy-4-methylthiazol-5(2H)-ylidene]ethyl phosphate + 4-amino-2-methyl-5-(diphosphooxymethyl)pyrimidine + 2 H(+) = thiamine phosphate + CO2 + diphosphate [RHEA:47844]

Sub-pathway: thiamine diphosphate from thiamine phosphate
Step 1 of 1: thiamine-phosphate kinase (EC 2.7.4.16). Genes: thiL (DVR09_06985, A0A345YDW5)
  thiamine phosphate + ATP = thiamine diphosphate + ADP [RHEA:15913]

Not placed at a step:
Member: phosphomethylpyrimidine synthase (EC 4.1.99.17). Genes: thiC (DVR09_00390, A0A345YAP0)
  5-amino-1-(5-phospho-beta-D-ribosyl)imidazole + S-adenosyl-L-methionine = 4-amino-2-methyl-5-(phosphooxymethyl)pyrimidine + CO + 5'-deoxyadenosine + formate + L-methionine + 3 H(+) [RHEA:24840]
Member: thiazole synthase (EC 2.8.1.10). Genes: thiS (DVR09_02535, A0A345YBQ4)
  [ThiS sulfur-carrier protein]-C-terminal-Gly-aminoethanethioate + 2-iminoacetate + 1-deoxy-D-xylulose 5-phosphate = [ThiS sulfur-carrier protein]-C-terminal Gly-Gly + 2-[(2R,5Z)-2-carboxy-4-methylthiazol-5(2H)-ylidene]ethyl phosphate + 2 H2O + H(+) [RHEA:26297]
Other members. Genes: thiD (DVR09_14350, A0A345YHD2)

Pathway: thiamine diphosphate biosynthesis (cofactor biosynthesis) in Erythrobacter aureus.
